A KEGG organism pathway
Organism: Gordonia bronchialis (Prokaryotes > Bacteria > Actinomycetota > Gordonia)
Derived from the reference map by orthology, which does not show that the pathway is active here.

[Reaction sequence 1]
1) L-Glutamate => N-Acetyl-L-glutamate. Acetyl-CoA + L-Glutamate <=> CoA + N-Acetyl-L-glutamate (R00259, EC 2.3.1.1). Catalysed by amino-acid N-acetyltransferase: Gbro_2196; glutamate N-acetyltransferase / amino-acid N-acetyltransferase: Gbro_2840; N-acetylglutamate synthase: Gbro_0659.
2) N-Acetyl-L-glutamate => N-Acetyl-L-glutamate 5-phosphate. ATP + N-Acetyl-L-glutamate <=> ADP + N-Acetyl-L-glutamate 5-phosphate (R02649, EC 2.7.2.8). Catalysed by acetylglutamate kinase: Gbro_2839.
3) N-Acetyl-L-glutamate 5-phosphate => N-Acetyl-L-glutamate 5-semialdehyde. N-Acetyl-L-glutamate 5-semialdehyde + Orthophosphate + NADP+ <=> N-Acetyl-L-glutamate 5-phosphate + NADPH + H+ (R03443, EC 1.2.1.38). Catalysed by N-acetyl-gamma-glutamyl-phosphate reductase: Gbro_2841.
4) N-Acetyl-L-glutamate 5-semialdehyde => N-Acetylornithine. N-Acetylornithine + 2-Oxoglutarate <=> N-Acetyl-L-glutamate 5-semialdehyde + L-Glutamate (R02283, EC 2.6.1.11). Catalysed by acetylornithine/N-succinyldiaminopimelate aminotransferase: Gbro_2838.
5) N-Acetylornithine <=> L-Ornithine. N-Acetylornithine + L-Glutamate <=> L-Ornithine + N-Acetyl-L-glutamate (R02282, EC 2.3.1.35). Catalysed by glutamate N-acetyltransferase / amino-acid N-acetyltransferase: Gbro_2840.

[Reaction sequence 2]
1) Carbamoyl phosphate + L-Ornithine => L-Citrulline. Carbamoyl phosphate + L-Ornithine <=> Orthophosphate + L-Citrulline (R01398, EC 2.1.3.3). Catalysed by ornithine carbamoyltransferase: Gbro_2837.
2) L-Citrulline + L-Aspartate => N-(L-Arginino)succinate. ATP + L-Citrulline + L-Aspartate <=> AMP + Diphosphate + N-(L-Arginino)succinate (R01954, EC 6.3.4.5). Catalysed by argininosuccinate synthase: Gbro_2835.
3) N-(L-Arginino)succinate => L-Arginine + Fumarate. N-(L-Arginino)succinate <=> Fumarate + L-Arginine (R01086, EC 4.3.2.1). Catalysed by argininosuccinate lyase: Gbro_2834.

[Reaction sequence 3 (genes listed for only part of it)]
1) Ammonia => L-Glutamine. ATP + L-Glutamate + Ammonia <=> ADP + Orthophosphate + L-Glutamine (R00253, EC 6.3.1.2). Catalysed by glutamine synthetase: Gbro_1311, Gbro_3080, Gbro_3089, Gbro_4807.
2) L-Glutamine => Carbamoyl phosphate. 2 ATP + L-Glutamine + HCO3- + H2O <=> 2 ADP + Orthophosphate + L-Glutamate + Carbamoyl phosphate (R00575, EC 6.3.5.5). Catalysed by carbamoyl-phosphate synthase large subunit: Gbro_2340; carbamoyl-phosphate synthase small subunit: Gbro_2339.
3) Carbamoyl phosphate => L-Citrulline. Reaction R01398 (Gbro_2837), as in step 1 of reaction sequence 2.
4) L-Citrulline => N-(L-Arginino)succinate. Reaction R01954 (Gbro_2835), as in step 2 of reaction sequence 2.
5) N-(L-Arginino)succinate => L-Arginine. Reaction R01086 (Gbro_2834), as in step 3 of reaction sequence 2.
6) L-Arginine => CO2 + Ammonia. Reaction R13308. No gene is listed for this step.

[Further reactions]
- L-Glutamate <=> Ammonia. L-Glutamate + NAD+ + H2O <=> 2-Oxoglutarate + Ammonia + NADH + H+ (R00243, EC 1.4.1.2). Catalysed by glutamate dehydrogenase: Gbro_2027.
- L-Glutamate <=> Ammonia. L-Glutamate + NADP+ + H2O <=> 2-Oxoglutarate + Ammonia + NADPH + H+ (R00248, EC 1.4.1.4). Catalysed by glutamate dehydrogenase (NADP+): Gbro_4667.
- L-Arginine <=> L-Citrulline. L-Arginine + H2O <=> L-Citrulline + Ammonia (R00552, EC 3.5.3.6). Catalysed by arginine deiminase: Gbro_1483.
- L-Glutamine => Ammonia. L-Glutamine + H2O <=> L-Glutamate + Ammonia (R00256, EC 3.5.1.2, 6.3.5.5). Catalysed by glutaminase: Gbro_0080, Gbro_1945; carbamoyl-phosphate synthase large subunit: Gbro_2340; carbamoyl-phosphate synthase small subunit: Gbro_2339; phosphoribosylformylglycinamidine synthase subunit PurQ / glutaminase: Gbro_0847.
- Urea <=> Urea-1-carboxylate. ATP + Urea + HCO3- <=> ADP + Orthophosphate + Urea-1-carboxylate (R00774, EC 6.3.4.6). Catalysed by urea/guanidine carboxylase: Gbro_3888.
- Urea-1-carboxylate => CO2. Urea-1-carboxylate + H2O <=> 2 CO2 + 2 Ammonia (R00005, EC 3.5.1.54). Catalysed by allophanate hydrolase: Gbro_3887.
- Urea => Ammonia + HCO3-. Urea + 2 H2O <=> HCO3- + 2 Ammonia (R13420, EC 3.5.1.5). Catalysed by urease subunit alpha: Gbro_2755; urease subunit beta: Gbro_2756; urease subunit gamma: Gbro_2757.
- 2-Oxoglutarate => L-Glutamate. L-Alanine + 2-Oxoglutarate <=> Pyruvate + L-Glutamate (R00258, EC 2.6.1.2). Catalysed by alanine-synthesizing transaminase: Gbro_4338.

This pathway is Arginine biosynthesis - Gordonia bronchialis.
KEGG pathway gbr00220
Class: Metabolism > Amino acid metabolism

[Modules complete in this genome]
- Ornithine biosynthesis, glutamate => ornithine (M00028)
- Arginine biosynthesis, ornithine => arginine (M00844)
